L-isoleucine biosynthesis in Thiocapsa roseopersicina

Class: Amino-acid biosynthesis. Proteins placed by automatic annotation (unreviewed entries).

Sub-pathway: 2-oxobutanoate from L-threonine
Step 1 of 1: threonine ammonia-lyase (EC 4.3.1.19). Genes: ilvA (SAMN05421783_110151, A0A1H2XDG3)
  L-threonine = 2-oxobutanoate + NH4(+) [RHEA:22108]

Sub-pathway: L-isoleucine from 2-oxobutanoate
Step 1 of 4: acetolactate synthase (EC 2.2.1.6). Genes: SAMN05421783_107120 (A0A1H2VQ25), SAMN05421783_107121 (A0A1H2VQ89), SAMN05421783_11619 (A0A1H2ZJ70)
  2 pyruvate + H(+) = (2S)-2-acetolactate + CO2 [RHEA:25249]
Step 2 of 4: ketol-acid reductoisomerase (NADP(+)) (EC 1.1.1.86); ketol-acid reductoisomerase [NAD(P)(+)] (EC 1.1.1.383). Genes: ilvC (SAMN05421783_107119, A0A1H2VQ45)
  (2R)-2,3-dihydroxy-3-methylbutanoate + NADP(+) = (2S)-2-acetolactate + NADPH + H(+) [RHEA:22068]
  (2R,3R)-2,3-dihydroxy-3-methylpentanoate + NADP(+) = (S)-2-ethyl-2-hydroxy-3-oxobutanoate + NADPH + H(+) [RHEA:13493]
Step 3 of 4: dihydroxy-acid dehydratase (EC 4.2.1.9). Genes: ilvD (SAMN05421783_114123, A0A1H2Z408)
  (2R,3R)-2,3-dihydroxy-3-methylpentanoate = (S)-3-methyl-2-oxopentanoate + H2O [RHEA:27694]
  (2R)-2,3-dihydroxy-3-methylbutanoate = 3-methyl-2-oxobutanoate + H2O [RHEA:24809]
Step 4 of 4: branched-chain-amino-acid transaminase (EC 2.6.1.42). Genes: ilvE (SAMN05421783_115111, A0A1H2ZGL6)
  L-valine + 2-oxoglutarate = 3-methyl-2-oxobutanoate + L-glutamate [RHEA:24813]
  L-leucine + 2-oxoglutarate = 4-methyl-2-oxopentanoate + L-glutamate [RHEA:18321]
  L-isoleucine + 2-oxoglutarate = (S)-3-methyl-2-oxopentanoate + L-glutamate [RHEA:24801]
